Organism: Lactuca sativa
Source: MapMan bin assignment (PLAZA 5.0)

Genes assigned to this bin (2):
- Lsat_1_v5_gn_7_51901
- Lsat_1_v5_gn_8_67501

MapMan bin: Cell wall organisation > Casparian strip formation > regulatory protein (MYB36)
Identifier: 21.10.1
Parent bin: Cell wall organisation > Casparian strip formation
